Lysine degradation - Cupriavidus taiwanensis
KEGG pathway cti00310
Organism: Cupriavidus taiwanensis (Prokaryotes > Bacteria > Betaproteobacteria > Cupriavidus)
Projected from a reference pathway through KEGG orthologs, so not all of it need apply to this organism.
Class: Metabolism > Amino acid metabolism

Reactions:
- 5-Aminopentanoate <=> 5-Oxopentanoate. 5-Aminopentanoate + 2-Oxoglutarate <=> 5-Oxopentanoate + L-Glutamate (R02274, EC 2.6.1.48). Catalysed by 4-aminobutyrate aminotransferase / (S)-3-amino-2-methylpropionate transaminase / 5-aminovalerate transaminase: puuE (RALTA_A1422).
- 5-Oxopentanoate <=> Glutarate. 5-Oxopentanoate + NAD+ + H2O <=> Glutarate + NADH + H+ (R02401, EC 1.2.1.20). Catalysed by succinate-semialdehyde dehydrogenase / glutarate-semialdehyde dehydrogenase: gabD3 (RALTA_B1777), gabD4 (RALTA_B1338), gabD1 (RALTA_A1423), gabD2 (RALTA_B1086).
- Glutarate => Glutaryl-CoA. Glutarate + Succinyl-CoA <=> Glutaryl-CoA + Succinate (R13035, EC 2.8.3.-). Catalysed by glutaryl-CoA transferase: RALTA_A2262.
- Glutaryl-CoA => Crotonoyl-CoA. Glutaryl-CoA + Electron-transferring flavoprotein <=> Crotonoyl-CoA + Reduced electron-transferring flavoprotein + CO2 (R02488, EC 1.3.8.6). Catalysed by glutaryl-CoA dehydrogenase: gcdH (RALTA_A2307).
- Crotonoyl-CoA => (S)-3-Hydroxybutanoyl-CoA. (S)-3-Hydroxybutanoyl-CoA <=> Crotonoyl-CoA + H2O (R03026, EC 4.2.1.17). Catalysed by enoyl-CoA hydratase: badK (RALTA_A2759).
- Acetoacetyl-CoA => Acetyl-CoA. 2 Acetyl-CoA <=> CoA + Acetoacetyl-CoA (R00238, EC 2.3.1.9). Catalysed by acetyl-CoA C-acetyltransferase: RALTA_A0113, RALTA_B0504, RALTA_B0510, RALTA_B0598, RALTA_B1528, pRALTA_0081, phaA (RALTA_A1351), RALTA_A1469, bktB (RALTA_A1359), RALTA_A1209.
- D-Lysine <=> 6-Amino-2-oxohexanoate (R13034). Catalysed by D-lysine oxidase: RALTA_B1215.
- Delta1-Piperideine-2-carboxylate => L-Pipecolate. L-Pipecolate + NADP+ <=> Delta1-Piperideine-2-carboxylate + NADPH + H+ (R02203, EC 1.5.1.1). Catalysed by 1-piperideine-2-carboxylate/1-pyrroline-2-carboxylate reductase [NAD(P)H]: RALTA_A3129.
- L-2-Aminoadipate 6-semialdehyde <=> L-2-Aminoadipate (R13037). Catalysed by L-aminoadipate-semialdehyde dehydrogenase: RALTA_A2801.
- [Dihydrolipoyllysine-residue succinyltransferase] S-glutaryldihydrolipoyllysine => Glutaryl-CoA. Glutaryl-CoA + Enzyme N6-(dihydrolipoyl)lysine <=> CoA + [Dihydrolipoyllysine-residue succinyltransferase] S-glutaryldihydrolipoyllysine (R02571, EC 2.3.1.61). Catalysed by 2-oxoglutarate dehydrogenase E2 component (dihydrolipoamide succinyltransferase): sucB (RALTA_A1869).
- Enzyme N6-(dihydrolipoyl)lysine => Enzyme N6-(lipoyl)lysine. Enzyme N6-(dihydrolipoyl)lysine + NAD+ <=> Enzyme N6-(lipoyl)lysine + NADH + H+ (R07618, EC 1.8.1.4). Catalysed by dihydrolipoyl dehydrogenase: pdhD2 (RALTA_B0921), lpdA2 (RALTA_A1868), pdhL (RALTA_A1297).
- D-Lysine <=> 6-Amino-2-oxohexanoate. D-Lysine + 2-Oxo acid <=> 6-Amino-2-oxohexanoate + D-Amino acid (R02851, EC 2.6.1.21). Catalysed by D-alanine transaminase: Putative D-alanine aminotransferase (RALTA_A2024).
- Delta1-Piperideine-2-carboxylate => L-Pipecolate. L-Pipecolate + NAD+ <=> Delta1-Piperideine-2-carboxylate + NADH + H+ (R02201, EC 1.5.1.1). Catalysed by 1-piperideine-2-carboxylate/1-pyrroline-2-carboxylate reductase [NAD(P)H]: RALTA_A3129.
- 4-Trimethylammoniobutanal => 4-Trimethylammoniobutanoate. 4-Trimethylammoniobutanal + NAD+ + H2O <=> 4-Trimethylammoniobutanoate + NADH + H+ (R03283, EC 1.2.1.3). Catalysed by aldehyde dehydrogenase (NAD+): RALTA_A2801, aldH (RALTA_A0731), RALTA_B1334, RALTA_A1609.
